Propanoate metabolism - Psychromonas ingrahamii
KEGG pathway pin00640
Organism: Psychromonas ingrahamii (Prokaryotes > Bacteria > other Gammaproteobacteria > Psychromonas)
Projected from a reference pathway through KEGG orthologs, so not all of it need apply to this organism.
Class: Metabolism > Carbohydrate metabolism

## Methylcitrate cycle (module M00982, complete in this genome)
1) Oxaloacetate + Propanoyl-CoA <=> 2-Methylcitrate. 2-Methylcitrate + CoA <=> Propanoyl-CoA + Oxaloacetate + H2O (R00931, EC 2.3.3.5). Catalysed by 2-methylcitrate synthase: Ping_1868.
2) 2-Methylcitrate => 2-Methyl-trans-aconitate. 2-Methylcitrate <=> 2-Methyl-trans-aconitate + H2O (R11263, EC 4.2.1.117). Catalysed by 2-methylcitrate dehydratase (2-methyl-trans-aconitate forming): Ping_1867.
3) 2-Methyl-trans-aconitate <=> (Z)-But-2-ene-1,2,3-tricarboxylate (R11264, EC 5.3.3.-). Catalysed by 2-methylaconitate isomerase: Ping_1866.
Alternative to steps 2-3: 2-Methylcitrate => (Z)-But-2-ene-1,2,3-tricarboxylate. 2-Methylcitrate <=> (Z)-But-2-ene-1,2,3-tricarboxylate + H2O (R04424, EC 4.2.1.79). Catalysed by 2-methylcitrate dehydratase: Ping_1572.
4) (Z)-But-2-ene-1,2,3-tricarboxylate <=> (2S,3R)-3-Hydroxybutane-1,2,3-tricarboxylate. (2S,3R)-3-Hydroxybutane-1,2,3-tricarboxylate <=> (Z)-But-2-ene-1,2,3-tricarboxylate + H2O (R04425, EC 4.2.1.99). Catalysed by aconitate hydratase 2 / 2-methylisocitrate dehydratase: Ping_2899; aconitate hydratase A / 2-methylisocitrate dehydratase: Ping_2120.
5) (2S,3R)-3-Hydroxybutane-1,2,3-tricarboxylate <=> Succinate. (2S,3R)-3-Hydroxybutane-1,2,3-tricarboxylate <=> Pyruvate + Succinate (R00409, EC 4.1.3.30). Catalysed by isocitrate/methylisocitrate lyase: Ping_0304; methylisocitrate lyase: Ping_1869.
6) Succinate => Fumarate. Quinone + Succinate <=> Hydroquinone + Fumarate (R02164, EC 1.3.5.1). Catalysed by succinate dehydrogenase flavoprotein subunit: Ping_2254; succinate dehydrogenase iron-sulfur subunit: sucA (Ping_2253); succinate dehydrogenase cytochrome b subunit: Ping_2256; succinate dehydrogenase membrane anchor subunit: Ping_2255; succinate dehydrogenase flavoprotein subunit: Ping_3278; succinate dehydrogenase iron-sulfur subunit: Ping_3279; succinate dehydrogenase subunit C: Ping_3280; succinate dehydrogenase subunit D: Ping_3281.
7) Fumarate => (S)-Malate. (S)-Malate <=> Fumarate + H2O (R01082, EC 4.2.1.2). Catalysed by fumarate hydratase, class I: Ping_1977; fumarate hydratase, class II: Ping_1738.
8) (S)-Malate => Oxaloacetate. (S)-Malate + NAD+ <=> Oxaloacetate + NADH + H+ (R00342, EC 1.1.1.37). Catalysed by malate dehydrogenase: Ping_0297.

## Further reactions
Propenoyl-CoA <=> 3-Hydroxypropionyl-CoA. 3-Hydroxypropionyl-CoA <=> Propenoyl-CoA + H2O (R03045, EC 4.2.1.17). Catalysed by enoyl-CoA hydratase: Ping_0655; 3-hydroxyacyl-CoA dehydrogenase / enoyl-CoA hydratase / 3-hydroxybutyryl-CoA epimerase: Ping_2604.
3-Oxopropanoate => Acetyl-CoA. 3-Oxopropanoate + CoA + NAD+ <=> Acetyl-CoA + CO2 + NADH + H+ (R00705, EC 1.2.1.18, 1.2.1.27). Catalysed by malonate-semialdehyde dehydrogenase (acetylating) / methylmalonate-semialdehyde dehydrogenase: Ping_2399.
3-Oxopropanoate => Acetyl-CoA. 3-Oxopropanoate + CoA + NADP+ <=> Acetyl-CoA + CO2 + NADPH + H+ (R00706, EC 1.2.1.18). Catalysed by malonate-semialdehyde dehydrogenase (acetylating) / methylmalonate-semialdehyde dehydrogenase: Ping_2399.
Propanoyl-CoA <=> Propionyladenylate. Propionyladenylate + CoA <=> AMP + Propanoyl-CoA (R00926, EC 6.2.1.1, 6.2.1.17). Catalysed by acetyl-CoA synthetase: Ping_3120, Ping_3600; propionyl-CoA synthetase: Ping_1865.
Propionyladenylate <=> Propanoate. ATP + Propanoate <=> Diphosphate + Propionyladenylate (R01354, EC 6.2.1.1, 6.2.1.17). Catalysed by acetyl-CoA synthetase: Ping_3120, Ping_3600; propionyl-CoA synthetase: Ping_1865.
Propanoyl phosphate <=> Propanoyl-CoA. Propanoyl-CoA + Orthophosphate <=> Propanoyl phosphate + CoA (R00921, EC 2.3.1.8). Catalysed by phosphate acetyltransferase: Ping_3312.
2-Oxobutanoate <=> Propanoyl-CoA. 2-Oxobutanoate + CoA <=> Propanoyl-CoA + Formate (R06987, EC 2.3.1.54). Catalysed by formate C-acetyltransferase: Ping_3307.
Thiamin diphosphate + 2-Oxobutanoate => 2-(alpha-Hydroxypropyl)thiamine diphosphate. 2-Oxobutanoate + Thiamin diphosphate <=> 2-(alpha-Hydroxypropyl)thiamine diphosphate + CO2 (R10996, EC 1.2.4.4). Catalysed by 2-oxoisovalerate dehydrogenase E1 component: Ping_2782.
2-(alpha-Hydroxypropyl)thiamine diphosphate + Enzyme N6-(lipoyl)lysine <=> Enzyme N6-(S-propyldihydrolipoyl)lysine + Thiamin diphosphate (R10997, EC 1.2.4.4). Catalysed by 2-oxoisovalerate dehydrogenase E1 component: Ping_2782.
Enzyme N6-(dihydrolipoyl)lysine => Enzyme N6-(lipoyl)lysine. Enzyme N6-(dihydrolipoyl)lysine + NAD+ <=> Enzyme N6-(lipoyl)lysine + NADH + H+ (R07618, EC 1.8.1.4). Catalysed by dihydrolipoyl dehydrogenase: Ping_2779, Ping_2925, Ping_3471.
Propanoate <=> Propanoyl phosphate. ATP + Propanoate <=> ADP + Propanoyl phosphate (R01353, EC 2.7.2.1). Catalysed by acetate kinase: Ping_2760, Ping_3311.
Propenoyl-CoA => Propanoyl-CoA. Propanoyl-CoA + NADP+ <=> Propenoyl-CoA + NADPH + H+ (R00919, EC 1.3.1.-). Catalysed by acrylyl-CoA reductase (NADPH): Ping_1035.
beta-Alanine <=> 3-Oxopropanoate. beta-Alanine + 2-Oxoglutarate <=> 3-Oxopropanoate + L-Glutamate (R00908, EC 2.6.1.19). Catalysed by 4-aminobutyrate aminotransferase / (S)-3-amino-2-methylpropionate transaminase / 5-aminovalerate transaminase: Ping_1889.
(S)-Methylmalonate semialdehyde => Propanoyl-CoA. (S)-Methylmalonate semialdehyde + CoA + NAD+ <=> Propanoyl-CoA + CO2 + NADH + H+ (R00935, EC 1.2.1.27). Catalysed by malonate-semialdehyde dehydrogenase (acetylating) / methylmalonate-semialdehyde dehydrogenase: Ping_2399.
Succinate <=> Succinyl-CoA. ATP + Succinate + CoA <=> ADP + Orthophosphate + Succinyl-CoA (R00405, EC 6.2.1.5). Catalysed by succinyl-CoA synthetase alpha subunit: Ping_2249; succinyl-CoA synthetase beta subunit: Ping_2250.
Glycerone phosphate => Methylglyoxal. Glycerone phosphate <=> Methylglyoxal + Orthophosphate (R01016, EC 4.2.3.3). Catalysed by methylglyoxal synthase: Ping_0116.
Methylglyoxal => Hydroxyacetone. Methylglyoxal + NADPH + H+ <=> Hydroxyacetone + NADP+ (R02528, EC 1.1.1.-). Catalysed by NADP-dependent alcohol dehydrogenase: Ping_1645, Ping_2513, Ping_3349.

## Modules complete in this genome
Methylcitrate cycle (M00982)
